Ether lipid metabolism - Phalacrocorax aristotelis (European shag)
KEGG pathway parx00565
Organism: Phalacrocorax aristotelis (European shag) (Eukaryotes > Animals > Birds > other Neoaves)
Derived from the reference map by orthology, which does not show that the pathway is active here.
Only part of this genome's gene assignments is listed here.
Class: Metabolism > Lipid metabolism

[Sulfoglycolipids biosynthesis, ceramide/1-alkyl-2-acylglycerol => sulfatide/seminolipid (module M00067, complete in this genome)]
Step 1: N-Acylsphingosine => Galactosylceramide. UDP-alpha-D-galactose + N-Acylsphingosine <=> UDP + Galactosylceramide (R01500, EC 2.4.1.47). Catalysed by ceramide galactosyltransferase: UGT8 (142055999), 142063505.
Step 2: Galactosylceramide => Sulfatide. 3'-Phosphoadenylyl sulfate + Galactosylceramide <=> Adenosine 3',5'-bisphosphate + Sulfatide (R04017, EC 2.8.2.11). Catalysed by galactosylceramide sulfotransferase: GAL3ST1 (142064719).
Step 3: New starting compound: 1-Alkyl-2-acylglycerol => Galactosyl-1-alkyl-2-acylglycerol. 1-Alkyl-2-acylglycerol + UDP-alpha-D-galactose <=> Galactosyl-1-alkyl-2-acylglycerol + UDP (R10804, EC 2.4.1.47). Catalysed by ceramide galactosyltransferase: UGT8, 142063505.
Step 4: Galactosyl-1-alkyl-2-acylglycerol => Seminolipid. 3'-Phosphoadenylyl sulfate + Galactosyl-1-alkyl-2-acylglycerol <=> Adenosine 3',5'-bisphosphate + Seminolipid (R10805, EC 2.8.2.11). Catalysed by galactosylceramide sulfotransferase: GAL3ST1.

[Further reactions]
* 1-(1-Alkenyl)-sn-glycero-3-phosphocholine => sn-Glycero-3-phosphocholine. 1-(1-Alkenyl)-sn-glycero-3-phosphocholine + H2O <=> Aldehyde + sn-Glycero-3-phosphocholine (R02745, EC 3.3.2.2). Catalysed by alkenylglycerophosphocholine hydrolase: TMEM86A (142057831).
* sn-Glycero-3-phosphoethanolamine => 1-(1-Alkenyl)-sn-glycero-3-phosphoethanolamine. 1-(1-Alkenyl)-sn-glycero-3-phosphoethanolamine + H2O <=> Aldehyde + sn-Glycero-3-phosphoethanolamine (R03415, EC 3.3.2.2). Catalysed by alkenylglycerophosphocholine hydrolase: TMEM86A.
* O-1-Alk-1-enyl-2-acyl-sn-glycero-3-phosphoethanolamine => 1-(1-Alkenyl)-sn-glycero-3-phosphoethanolamine. O-1-Alk-1-enyl-2-acyl-sn-glycero-3-phosphoethanolamine + H2O <=> 1-(1-Alkenyl)-sn-glycero-3-phosphoethanolamine + Carboxylate (R07379, EC 3.1.1.4). Catalysed by secretory phospholipase A2: PLA2G12A (142056216), 142062619, 142063051, PLA2G12B (142064394), PLA2G1B (142064977), PLA2G3 (142064992), PROCA1 (142066024), 142066447, 142066448, 142066643; phospholipase B1, membrane-associated: PLB1 (142055316); cytosolic phospholipase A2: 142062741; calcium-independent phospholipase A2: PLA2G6 (142049415).
* 1-(1-Alkenyl)-sn-glycero-3-phosphoethanolamine => 1-(1-Alkenyl)-sn-glycerol. 1-(1-Alkenyl)-sn-glycero-3-phosphoethanolamine + H2O <=> 1-(1-Alkenyl)-sn-glycerol + Ethanolamine phosphate (R07380, EC 3.1.4.-). Catalysed by ectonucleotide pyrophosphatase/phosphodiesterase family member 6: ENPP6 (142056452).
* 1-(1-Alkenyl)-sn-glycero-3-phosphoethanolamine => 1-(1-Alkenyl)-sn-glycero-3-phosphate. 1-(1-Alkenyl)-sn-glycero-3-phosphoethanolamine + H2O <=> 1-(1-Alkenyl)-sn-glycero-3-phosphate + Ethanolamine (R07388, EC 3.1.4.39). Catalysed by ectonucleotide pyrophosphatase/phosphodiesterase family member 2: ENPP2 (142053677); lysophospholipase D: GDPD1 (142066025).
* O-1-Alk-1-enyl-2-acyl-sn-glycero-3-phosphoethanolamine <=> 1-Alkenyl-2-acylglycerol. O-1-Alk-1-enyl-2-acyl-sn-glycero-3-phosphoethanolamine + CMP <=> 1-Alkenyl-2-acylglycerol + CDP-ethanolamine (R07384, EC 2.7.8.1). Catalysed by ethanolaminephosphotransferase: 142053383, SELENOI (142054184); choline/ethanolamine phosphotransferase: CEPT1 (142067241).
* O-1-Alk-1-enyl-2-acyl-sn-glycero-3-phosphoethanolamine => 2-Acyl-1-(1-alkenyl)-sn-glycero-3-phosphate. O-1-Alk-1-enyl-2-acyl-sn-glycero-3-phosphoethanolamine + H2O <=> 2-Acyl-1-(1-alkenyl)-sn-glycero-3-phosphate + Ethanolamine (R07385, EC 3.1.4.4). Catalysed by phospholipase D1/2: PLD1 (142059631); phospholipase D3/4: PLD3 (142049031), PLD4 (142061708).
* 1-Alkyl-2-acetyl-sn-glycerol => 2-Acetyl-1-alkyl-sn-glycero-3-phosphocholine. CDP-choline + 1-Alkyl-2-acetyl-sn-glycerol <=> CMP + 2-Acetyl-1-alkyl-sn-glycero-3-phosphocholine (R04321, EC 2.7.8.2). Catalysed by choline/ethanolamine phosphotransferase: CEPT1.
* 2-Acetyl-1-alkyl-sn-glycero-3-phosphocholine => 1-Organyl-2-lyso-sn-glycero-3-phosphocholine. 2-Acetyl-1-alkyl-sn-glycero-3-phosphocholine + H2O <=> 1-Organyl-2-lyso-sn-glycero-3-phosphocholine + Acetate (R04452, EC 3.1.1.47). Catalysed by platelet-activating factor acetylhydrolase IB subunit beta/gamma: PAFAH1B2 (142067650).
* 1-Organyl-2-lyso-sn-glycero-3-phosphocholine => 2-Acetyl-1-alkyl-sn-glycero-3-phosphocholine. Acetyl-CoA + 1-Organyl-2-lyso-sn-glycero-3-phosphocholine <=> CoA + 2-Acetyl-1-alkyl-sn-glycero-3-phosphocholine (R03437, EC 2.3.1.67). Catalysed by lysophosphatidylcholine acyltransferase / lyso-PAF acetyltransferase: LPCAT1 (142053184), LPCAT2 (142061082).
* 1-Organyl-2-lyso-sn-glycero-3-phosphocholine => 1-Radyl-2-acyl-sn-glycero-3-phosphocholine. Acyl-CoA + 1-Organyl-2-lyso-sn-glycero-3-phosphocholine <=> CoA + 1-Radyl-2-acyl-sn-glycero-3-phosphocholine (R03438, EC 2.3.1.23). Catalysed by lysophosphatidylcholine acyltransferase / lyso-PAF acetyltransferase: LPCAT1, LPCAT2.
* 1-Radyl-2-acyl-sn-glycero-3-phosphocholine => 1-Organyl-2-lyso-sn-glycero-3-phosphocholine. 1-Radyl-2-acyl-sn-glycero-3-phosphocholine + H2O <=> 1-Organyl-2-lyso-sn-glycero-3-phosphocholine + Carboxylate (R07387, EC 3.1.1.4). Catalysed by secretory phospholipase A2: PLA2G12A, 142062619, 142063051, PLA2G12B, PLA2G1B, PLA2G3, PROCA1, 142066447, 142066448, 142066643; phospholipase B1, membrane-associated: PLB1; cytosolic phospholipase A2: 142062741; calcium-independent phospholipase A2: PLA2G6.
* 2-Acyl-1-alkyl-sn-glycero-3-phosphate => 1-Alkyl-2-acylglycerol. 2-Acyl-1-alkyl-sn-glycero-3-phosphate + H2O <=> 1-Alkyl-2-acylglycerol + Orthophosphate (R04162, EC 3.1.3.4). Catalysed by phospholipid phosphatase: PLPP2 (142049535), PLPP1 (142050409), PLPP3 (142059119).
* 1-Alkyl-2-acylglycerol => 1-Alkyl-2-acylglycerophosphoethanolamine. CDP-ethanolamine + 1-Alkyl-2-acylglycerol <=> CMP + 1-Alkyl-2-acylglycerophosphoethanolamine (R06364, EC 2.7.8.1). Catalysed by ethanolaminephosphotransferase: 142053383, SELENOI; choline/ethanolamine phosphotransferase: CEPT1.
* 1-Alkyl-2-acylglycerophosphoethanolamine => O-1-Alk-1-enyl-2-acyl-sn-glycero-3-phosphoethanolamine. 1-Alkyl-2-acylglycerophosphoethanolamine + 2 Ferrocytochrome b5 + Oxygen + 2 H+ <=> O-1-Alk-1-enyl-2-acyl-sn-glycero-3-phosphoethanolamine + 2 Ferricytochrome b5 + 2 H2O (R04571, EC 1.14.19.77). Catalysed by plasmanylethanolamine desaturase: PEDS1 (142064284).
* 1-Alkyl-2-acylglycerol => 1-Radyl-2-acyl-sn-glycero-3-phosphocholine. 1-Alkyl-2-acylglycerol + CDP-choline <=> 1-Radyl-2-acyl-sn-glycero-3-phosphocholine + CMP (R07389, EC 2.7.8.2). Catalysed by choline/ethanolamine phosphotransferase: CEPT1.
* Acylglycerone phosphate => O-Alkylglycerone phosphate. Acylglycerone phosphate + Long-chain alcohol <=> O-Alkylglycerone phosphate + Long-chain acid anion (R04311, EC 2.5.1.26). Catalysed by alkyldihydroxyacetonephosphate synthase: AGPS (142057486).

[Modules complete in this genome]
* Sulfoglycolipids biosynthesis, ceramide/1-alkyl-2-acylglycerol => sulfatide/seminolipid (M00067)
